Organism: Mus musculus (translated from human by orthology)

Regulation collected from pathway and interaction resources:
Signalling regulators without a cited paper, each activates [this gene product]: Egfr, Gab1, Gab2, Gem, Jak1, Jak2, Kir3dl1, Kir3dl2, Siglec10 [KEGG]
Foxp3 (Forkhead box protein P3) regulates transcription of [this gene product] [HTRIdb; PMID 20554955]
Binding partners, no direction known: Chd3 [HPRD, SPIKE; PMID 16169070]; Pfn2 [HPRD, SPIKE; PMID 16169070]; Tra2b [HPRD, SPIKE; PMID 16169070]; Vim [HPRD, SPIKE; PMID 16169070]

Target: Ivns1abp
Identifier: Q920Q8
Protein name: Influenza virus NS1A-binding protein homolog